# RNA polymerase - Acinetobacter baumannii MDR-TJ
KEGG pathway abr03020
Organism: Acinetobacter baumannii MDR-TJ (Prokaryotes > Bacteria > other Gammaproteobacteria > Acinetobacter)
Genes are placed on KEGG's reference pathway by orthology. The organism may not use every step.
Class: Genetic Information Processing > Transcription

[Genes]
* ABTJ_03488: DNA-directed RNA polymerase, beta subunit [K03043; EC 2.7.7.6]
* ABTJ_03487: DNA-directed RNA polymerase, beta'' subunit, predominant form [K03046; EC 2.7.7.6]
* ABTJ_00436: DNA-directed RNA polymerase, alpha subunit [K03040; EC 2.7.7.6]
* ABTJ_00319: DNA-directed RNA polymerase, omega subunit [K03060; EC 2.7.7.6]
